Isoquinoline alkaloid biosynthesis in Taeniopygia guttata
Subsystem of Path2Models BMID000000140511, a genome-scale metabolic model of Taeniopygia guttata. It holds 6 reactions and 10 genes.
The model assigns no subsystems; reactions are grouped by the KEGG pathway of their KEGG reaction, so a group may be only a fragment of its pathway. Arrows are two-way because the pipeline did not curate directions.

1. L-tyrosine:2-oxoglutarate aminotransferase (MNXR32524_i), EC 2.6.1.1, 2.6.1.5, 2.6.1.57, 2.6.1.9
   2-oxoglutarate + L-tyrosine zwitterion ⇌ 3-(4-hydroxyphenyl)pyruvate + L-glutamate  (intracellular)
   Genes: TAT or GOT1 or IL4I1

2. L-Tyrosine:oxygen oxidoreductase (deaminating) (MNXR14134_i), EC 1.4.3.2
   H(+) + H2O + dioxygen + L-tyrosine zwitterion ⇌ H(+) + NH4(+) + 3-(4-hydroxyphenyl)pyruvate + hydrogen peroxide  (intracellular)
   Genes: IL4I1 or GOT1 or TAT

3. 4-(2-Aminoethyl)-1,2-benzenediol:oxygen oxidoreductase(deaminating)(flavin-containing) (MNXR222_i), EC 1.4.3.21, 1.4.3.4, 1.4.3.6, 1.4.9.2
   H2O + dopamine + dioxygen ⇌ 3,4-dihydroxyphenylacetaldehyde + NH4(+) + hydrogen peroxide  (intracellular)
   Genes: MAOA or MAOB or AOC2

4. 1,2-Benzenediol:oxygen oxidoreductase (MNXR55970_i), EC 1.10.3.1, 1.14.18.1
   dioxygen + 2 L-tyrosine zwitterion ⇌ 2 L-dopa zwitterion  (intracellular)
   Genes: TYR or LOC100217613 or TH

5. 3,4-Dihydroxy-L-phenylalanine carboxy-lyase (MNXR159_i), EC 4.1.1.25, 4.1.1.28
   H(+) + L-dopa zwitterion ⇌ CO(2) + dopamine  (intracellular)
   Genes: DDC

6. L-tyrosine carboxy-lyase (tyramine-forming) (MNXR5171_i), EC 4.1.1.25, 4.1.1.28
   H(+) + L-tyrosine zwitterion ⇌ CO(2) + tyramine  (intracellular)
   Genes: DDC

Genes: TAT, GOT1, IL4I1, MAOA, MAOB, AOC2, DDC, TYR, LOC100217613, TH